Organism: Dialister invisus DSM 15470. Proteins placed by automatic annotation (unreviewed entries).

Member: 3-deoxy-8-phosphooctulonate synthase (EC 2.5.1.55). Genes: kdsA (GCWU000321_00657, C9LMA8)
  D-arabinose 5-phosphate + phosphoenolpyruvate + H2O = 3-deoxy-alpha-D-manno-2-octulosonate-8-phosphate + phosphate [RHEA:14053]

Pathway: lipopolysaccharide biosynthesis (bacterial outer membrane biogenesis) in Dialister invisus DSM 15470.
